AGORA2 Lachnobacterium bovis AE2004: Fatty acid oxidation
Organism: Lachnobacterium bovis AE2004
8 reactions and 5 genes.
Reactions are grouped by the subsystem they have in other AGORA2 strains.

1. acetyl-CoA C-acyltransferase (butanoyl-CoA) (r) (ACACT2r), EC 2.3.1.16
   Acetyl-CoA + Butanoyl-CoA ⇌ 3-Oxohexanoyl-CoA + CoA  (cytoplasm)
   Genes: Lachnobacterium_bovis_AE2004__.RAST.CDS.1394 or Lachnobacterium_bovis_AE2004__.RAST.CDS.1394

2. acetyl-CoA C-acyltransferase (hexanoyl-CoA) (r) (ACACT3r), EC 2.3.1.16
   Acetyl-CoA + Hexanoyl-CoA (n-C6:0CoA) ⇌ 3-Oxooctanoyl-CoA + CoA  (cytoplasm)
   Genes: Lachnobacterium_bovis_AE2004__.RAST.CDS.1394

3. acetyl-CoA C-acyltransferase (octanoyl-CoA) (r) (ACACT4r), EC 2.3.1.16
   Acetyl-CoA + Octanoyl-CoA (n-C8:0CoA) ⇌ 3-Oxodecanoyl-CoA + CoA  (cytoplasm)
   Genes: Lachnobacterium_bovis_AE2004__.RAST.CDS.1394

4. acetyl-CoA C-acyltransferase (decanoyl-CoA) (r) (ACACT5r), EC 2.3.1.16
   Acetyl-CoA + Decanoyl-CoA (n-C10:0CoA) ⇌ 3-Oxododecanoyl-CoA + CoA  (cytoplasm)
   Genes: Lachnobacterium_bovis_AE2004__.RAST.CDS.1394

5. acetyl-CoA C-acyltransferase (dodecanoyl-CoA) (r) (ACACT6r), EC 2.3.1.16
   Acetyl-CoA + Dodecanoyl-CoA (n-C12:0CoA) ⇌ 3-Oxotetradecanoyl-CoA + CoA  (cytoplasm)
   Genes: Lachnobacterium_bovis_AE2004__.RAST.CDS.1394

6. acetyl-CoA C-acyltransferase (tetradecanoyl-CoA) (r) (ACACT7r), EC 2.3.1.16
   Acetyl-CoA + Tetradecanoyl-CoA (n-C14:0CoA) ⇌ 3-oxopalmitoyl-CoA(4-) + CoA  (cytoplasm)
   Genes: Lachnobacterium_bovis_AE2004__.RAST.CDS.1394

7. Acetyl Coenzyme A Acp Transacylase (ACOATA), EC 2.3.1.38
   acyl carrier protein + Acetyl-CoA ⇌ Acetyl-ACP + CoA  (cytoplasm)
   Genes: Lachnobacterium_bovis_AE2004__.RAST.CDS.1745 and (Lachnobacterium_bovis_AE2004__.RAST.CDS.34 or Lachnobacterium_bovis_AE2004__.RAST.CDS.1740)

8. Malonyl Coenzyme A-Acp Transacylase (MCOATA), EC 2.3.1.85
   acyl carrier protein + Malonyl-CoA ⇌ CoA + Malonyl-[acyl-carrier protein]  (cytoplasm)
   Genes: Lachnobacterium_bovis_AE2004__.RAST.CDS.1743